L-arginine biosynthesis in Metabacillus mangrovi

Class: Amino-acid biosynthesis. Proteins placed by automatic annotation (unreviewed entries).

Sub-pathway: N(2)-acetyl-L-ornithine from L-glutamate
Step 1 of 4: amino-acid N-acetyltransferase (EC 2.3.1.1); glutamate N-acetyltransferase (EC 2.3.1.35). Genes: argJ (GKZ89_07555, A0A7X2S425)
  L-glutamate + acetyl-CoA = N-acetyl-L-glutamate + CoA + H(+) [RHEA:24292]
  N(2)-acetyl-L-ornithine + L-glutamate = N-acetyl-L-glutamate + L-ornithine [RHEA:15349]
Step 2 of 4: acetylglutamate kinase (EC 2.7.2.8). Genes: argB (GKZ89_07550, A0A7X2V4L9)
  N-acetyl-L-glutamate + ATP = N-acetyl-L-glutamyl 5-phosphate + ADP [RHEA:14629]
Step 3 of 4: N-acetyl-gamma-glutamyl-phosphate reductase (EC 1.2.1.38). Genes: argC (GKZ89_07560, A0A7X2S3Z8)
  N-acetyl-L-glutamate 5-semialdehyde + phosphate + NADP(+) = N-acetyl-L-glutamyl 5-phosphate + NADPH + H(+) [RHEA:21588]
Step 4 of 4: acetylornithine transaminase (EC 2.6.1.11). Genes: argD (GKZ89_07545, A0A7X2V4D1)
  N(2)-acetyl-L-ornithine + 2-oxoglutarate = N-acetyl-L-glutamate 5-semialdehyde + L-glutamate [RHEA:18049]

Sub-pathway: carbamoyl phosphate from bicarbonate
Step 1 of 1: carbamoyl-phosphate synthase (glutamine-hydrolyzing) (EC 6.3.5.5). Genes: carA (GKZ89_04525, A0A7X2V414), carA (GKZ89_07540, A0A7X2V4M8)
  hydrogencarbonate + L-glutamine + 2 ATP + H2O = carbamoyl phosphate + L-glutamate + 2 ADP + phosphate + 2 H(+) [RHEA:18633]
  L-glutamine + H2O = L-glutamate + NH4(+) [RHEA:15889]
Step 1 of 1: carbamoyl-phosphate synthase (glutamine-hydrolyzing) (EC 6.3.5.5); carbamoyl-phosphate synthase (ammonia) (EC 6.3.4.16). Genes: carB (GKZ89_04530, A0A7X2V3S2)
  hydrogencarbonate + L-glutamine + 2 ATP + H2O = carbamoyl phosphate + L-glutamate + 2 ADP + phosphate + 2 H(+) [RHEA:18633]
  hydrogencarbonate + NH4(+) + 2 ATP = carbamoyl phosphate + 2 ADP + phosphate + 2 H(+) [RHEA:18029]

Sub-pathway: L-arginine from L-ornithine and carbamoyl phosphate
Step 2 of 3: argininosuccinate synthase (EC 6.3.4.5). Genes: argG (GKZ89_05460, A0A7X2S3I1)
  L-citrulline + L-aspartate + ATP = 2-(N(omega)-L-arginino)succinate + AMP + diphosphate + H(+) [RHEA:10932]
Step 3 of 3: argininosuccinate lyase (EC 4.3.2.1). Genes: argH (GKZ89_05465, A0A7X2S4W4)
  2-(N(omega)-L-arginino)succinate = fumarate + L-arginine [RHEA:24020]

Not placed at a step:
Other members. Genes: argR (GKZ89_02930, A0A7X2S347)
